One subsystem of 16bestgem Undaria pinnatifida, a genome-scale metabolic model of Undaria pinnatifida: 3 reactions and 10 genes.

1. oxoglutarate dehydrogenase (succinyl-transferring)
   2-oxoglutarate + a [2-oxoglutarate dehydrogenase E2 protein] N6-lipoyl-L-lysine + H+ => a [2-oxoglutarate dehydrogenase E2 protein] N6-S-succinyldihydrolipoyl-L-lysine + CO2  (cytosol)
   Genes: (UNPIN0021CG0340) or (UNPIN0149CG0250) or (UNPIN0233CG0230 and UNPIN2079CG0020) or (UNPIN0125CG0070)

2. dihydrolipoamide S-succinyltransferase
   CoA + a [2-oxoglutarate dehydrogenase E2 protein] N6-S-succinyldihydrolipoyl-L-lysine => succinyl-CoA + a [2-oxoglutarate dehydrogenase E2 protein] N6-dihydrolipoyl-L-lysine  (cytosol)
   Genes: (UNPIN1077CG0010 and UNPIN1298CG0060) or (UNPIN0125CG0070)

3. RXN-7716
   a [2-oxoglutarate dehydrogenase E2 protein] N6-dihydrolipoyl-L-lysine + NAD+ => a [2-oxoglutarate dehydrogenase E2 protein] N6-lipoyl-L-lysine + NADH + H+  (cytosol)
   Genes: (UNPIN0021CG0340) or (UNPIN0117CG0170) or (UNPIN0372CG0020) or (UNPIN0063CG0130)

Genes: UNPIN0021CG0340, UNPIN0149CG0250, UNPIN0233CG0230, UNPIN2079CG0020, UNPIN0125CG0070, UNPIN0117CG0170, UNPIN0372CG0020, UNPIN0063CG0130, UNPIN1077CG0010, UNPIN1298CG0060

Subsystem: 2-oxoglutarate decarboxylation to succinyl-CoA